A KEGG organism pathway
Organism: Butyricimonas faecalis (Prokaryotes > Bacteria > Bacteroidota > Butyricimonas)
Genes are placed on KEGG's reference pathway by orthology. The organism may not use every step.

Reaction sequence 1 (genes listed for only part of it):
1. Pyruvate + Thiamin diphosphate => 2-(alpha-Hydroxyethyl)thiamine diphosphate. Reaction R00014. No gene is listed for this step.
2. 2-(alpha-Hydroxyethyl)thiamine diphosphate + Enzyme N6-(lipoyl)lysine => [Dihydrolipoyllysine-residue acetyltransferase] S-acetyldihydrolipoyllysine + Thiamin diphosphate. Reaction R03270. No gene is listed for this step.
3. [Dihydrolipoyllysine-residue acetyltransferase] S-acetyldihydrolipoyllysine <=> Acetyl-CoA + Enzyme N6-(dihydrolipoyl)lysine. Reaction R02569. No gene is listed for this step.
Alternative to steps 1-3: Pyruvate => Acetyl-CoA. Pyruvate + CoA + NAD+ <=> Acetyl-CoA + CO2 + NADH + H+ (R00209, EC 1.2.1.104). Catalysed by dihydrolipoyl dehydrogenase: lpdA (D8S85_18150). Alternatively: 2 Reduced ferredoxin + Acetyl-CoA + CO2 + 2 H+ <=> 2 Oxidized ferredoxin + Pyruvate + CoA (R01196, EC 1.2.7.1, 1.2.7.11). Catalysed by 2-oxoglutarate/2-oxoacid ferredoxin oxidoreductase subunit alpha: vorB (D8S85_09180), D8S85_09715; 2-oxoglutarate/2-oxoacid ferredoxin oxidoreductase subunit beta: D8S85_09185, D8S85_09710; pyruvate-ferredoxin/flavodoxin oxidoreductase: nifJ (D8S85_08290). Alternatively: Pyruvate + CoA + Oxidized flavodoxin <=> Acetyl-CoA + CO2 + Reduced flavodoxin (R10866, EC 1.2.8.1). Catalysed by pyruvate-ferredoxin/flavodoxin oxidoreductase: nifJ.
4. Enzyme N6-(dihydrolipoyl)lysine <=> Enzyme N6-(lipoyl)lysine. Enzyme N6-(dihydrolipoyl)lysine + NAD+ <=> Enzyme N6-(lipoyl)lysine + NADH + H+ (R07618, EC 1.8.1.4). Catalysed by dihydrolipoyl dehydrogenase: lpdA.

Reaction sequence 2:
1. Acetyl-CoA <=> Acetyl phosphate. Acetyl-CoA + Orthophosphate <=> CoA + Acetyl phosphate (R00230, EC 2.3.1.8). Catalysed by phosphate acetyltransferase: pta (D8S85_03400).
2. Acetyl phosphate <=> Acetate. ATP + Acetate <=> ADP + Acetyl phosphate (R00315, EC 2.7.2.1). Catalysed by acetate kinase: D8S85_03405.

Further reactions:
Pyruvate <=> Phosphoenolpyruvate. ATP + Pyruvate + Orthophosphate <=> AMP + Phosphoenolpyruvate + Diphosphate (R00206, EC 2.7.9.1). Catalysed by pyruvate, orthophosphate dikinase: D8S85_08595.
Oxaloacetate <=> (S)-Malate. (S)-Malate + NAD+ <=> Oxaloacetate + NADH + H+ (R00342, EC 1.1.1.37). Catalysed by malate dehydrogenase: mdh (D8S85_09015).
Phosphoenolpyruvate => Pyruvate. ATP + Pyruvate <=> ADP + Phosphoenolpyruvate (R00200, EC 2.7.1.40). Catalysed by pyruvate kinase: pyk (D8S85_07355).
Acetate <=> Acetyl-CoA. ATP + Acetate + CoA <=> ADP + Acetyl-CoA + Orthophosphate (R00229, EC 6.2.1.13). Catalysed by acetate---CoA ligase (ADP-forming): D8S85_14555.
Acetyl-CoA => Acetoacetyl-CoA. 2 Acetyl-CoA <=> CoA + Acetoacetyl-CoA (R00238, EC 2.3.1.9). Catalysed by acetyl-CoA C-acetyltransferase: D8S85_10260.
Pyruvate => Oxaloacetate. ATP + Pyruvate + HCO3- <=> ADP + Orthophosphate + Oxaloacetate (R00344, EC 6.4.1.1). Catalysed by pyruvate carboxylase subunit B: D8S85_06675.
Pyruvate => Acetate. Pyruvate + Ubiquinone + H2O <=> Acetate + Ubiquinol + CO2 (R03145, EC 1.2.5.1). Catalysed by pyruvate dehydrogenase (quinone): D8S85_19900.
Acetyl-CoA => Malonyl-CoA. ATP + Acetyl-CoA + HCO3- <=> ADP + Orthophosphate + Malonyl-CoA (R00742, EC 6.4.1.2). Catalysed by acetyl-CoA carboxylase, biotin carboxylase subunit: D8S85_11170.
Oxaloacetate <=> Phosphoenolpyruvate. ATP + Oxaloacetate <=> ADP + Phosphoenolpyruvate + CO2 (R00341, EC 4.1.1.49). Catalysed by phosphoenolpyruvate carboxykinase (ATP): pckA (D8S85_17190).
Phosphoenolpyruvate => Pyruvate. Nucleoside triphosphate + Pyruvate <=> NDP + Phosphoenolpyruvate (R02320, EC 2.7.1.40). Catalysed by pyruvate kinase: pyk.
Oxaloacetate => Pyruvate. Oxaloacetate + 2 Sodium cation <=> Pyruvate + CO2 + 2 Sodium cation (R12212, EC 7.2.4.2). Catalysed by carboxybiotin decarboxylase: D8S85_00810.
(S)-Malate <=> Fumarate. (S)-Malate <=> Fumarate + H2O (R01082, EC 4.2.1.2). Catalysed by fumarate hydratase, class I: D8S85_06495.
Acetaldehyde <=> Acetate. Acetaldehyde + NAD+ + H2O <=> Acetate + NADH + H+ (R00710, EC 1.2.1.3). Catalysed by aldehyde dehydrogenase (NAD+): D8S85_09550.
(R)-S-Lactoylglutathione => (R)-Lactate. (R)-S-Lactoylglutathione + H2O <=> Glutathione + (R)-Lactate (R01736, EC 3.1.2.6). Catalysed by hydroxyacylglutathione hydrolase: D8S85_19180.
(R)-S-Lactoylglutathione <=> Methylglyoxal. (R)-S-Lactoylglutathione <=> Glutathione + Methylglyoxal (R02530, EC 4.4.1.5). Catalysed by lactoylglutathione lyase: D8S85_19860.

Compounds on the reference map, across all species:
Pyruvate; Acetyl-CoA; Acetate; Oxaloacetate; Succinate; Formate; Thiamin diphosphate; Phosphoenolpyruvate; Malonyl-CoA; Acetaldehyde; Fumarate; (S)-Malate; (S)-Lactate; Acetyl phosphate; (R)-Lactate; Acetoacetyl-CoA; (S)-Lactaldehyde; Ethanol; Methylglyoxal; (R)-Lactaldehyde; (R)-2-Hydroxybutane-1,2,4-tricarboxylate; (R)-2-Ethylmalate; alpha-Isopropylmalate; Acetylenedicarboxylate; (R)-S-Lactoylglutathione; 2-Hydroxyethylenedicarboxylate; 2-(alpha-Hydroxyethyl)thiamine diphosphate; Acetyl adenylate; 2-Propylmalate; Enzyme N6-(lipoyl)lysine; Enzyme N6-(dihydrolipoyl)lysine; [Dihydrolipoyllysine-residue acetyltransferase] S-acetyldihydrolipoyllysine

The pathway described above: Pyruvate metabolism - Butyricimonas faecalis
KEGG pathway buy00620
Class: Metabolism > Carbohydrate metabolism

Modules complete in this genome:
Phosphate acetyltransferase-acetate kinase pathway, acetyl-CoA => acetate (M00579)
Pyruvate oxidation, pyruvate => acetyl-CoA (M00307)

Related pathways:
Glycolysis / Gluconeogenesis; Citrate cycle (TCA cycle); Fatty acid biosynthesis; Alanine, aspartate and glutamate metabolism; Glycine, serine and threonine metabolism; Valine, leucine and isoleucine biosynthesis; Lysine biosynthesis; Glyoxylate and dicarboxylate metabolism; Propanoate metabolism; Butanoate metabolism; Nicotinate and nicotinamide metabolism
